Cell cycle organisation > DNA replication > elongation > DNA polymerase alpha complex > primase component POLA3
Cardamine hirsuta, MapMan bin assignment (PLAZA 5.0)

Identifier: 13.2.3.1.3
Parent bin: Cell cycle organisation > DNA replication > elongation > DNA polymerase alpha complex

Genes assigned to this bin (1):
- CARHR059800
